Organism: Anaerococcus prevotii DSM 20548, genome GCF_000024105.1 (Tissierellia); 7 of 15 orthologous groups of one pathway present.

- AccC, Biotin carboxylase (COG0439; EC 6.3.4.14): APRE_RS06430 (WP_015778190.1, 400 aa), APRE_RS06440 (WP_015778192.1, 399 aa)
- FabG, 3-oxoacyl-[acyl-carrier-protein] reductase (COG1028; EC 1.1.1.100): APRE_RS02865 (WP_015777501.1, 242 aa)
- PaaJ, Acetyl-CoA acetyltransferase (COG0183; EC 2.3.1.9): APRE_RS06925 (WP_015778273.1, 393 aa)
- FadB, 3-hydroxyacyl-CoA dehydrogenase (COG1250; EC 1.1.1.35): APRE_RS05955 (WP_015778096.1, 317 aa), APRE_RS05985 (WP_015778101.1, 317 aa), APRE_RS06930 (WP_015778274.1, 280 aa)
- CaiD, Enoyl-CoA hydratase/carnithine racemase (COG1024; EC 4.2.1.17;EC 4.2.1.149): APRE_RS05605 (WP_015778029.1, 355 aa), APRE_RS06935 (WP_015778275.1, 259 aa)
- CaiA, Acyl-CoA dehydrogenase (COG1960; EC 1.3.99.-): APRE_RS02670 (WP_015777463.1, 561 aa), APRE_RS06950 (WP_015778278.1, 379 aa), APRE_RS09435 (WP_012803553.1, 642 aa)
- AcpP, Acyl carrier protein (COG0236): APRE_RS03435 (WP_015777607.1, 74 aa)
Not found in this genome: AccA (COG0825), AccB (COG0511), AccD (COG0777), FabD (COG0331), FabH (COG0332), FabA (COG0764), FabI (COG0623), FabB (COG0304)

Pathway or system: Fatty acids biosynthesis.
